# Phytohormone action > abscisic acid > biosynthesis > zeaxanthin epoxidase (ABA1)

Organism: Solanum tuberosum
Source: MapMan bin assignment (PLAZA 5.0)

Genes assigned to this bin (1):
- ZEP

Identifier: 11.1.1.1
Parent bin: Phytohormone action > abscisic acid > biosynthesis
